Monoterpene biosynthesis

Organism: Aegilops tauschii
Source: Plant Reactome R-ATA-1119274; GO: monoterpene biosynthetic process (GO:0043693)

Inferred computationally, by protein orthology, from the curated rice pathway; names of forms and residue numbers follow that pathway's proteins.

Parent pathway: Secondary metabolism

Steps:

1. (-)-(4S)-limonene synthase (plastid)
GPP => (-)-limonene + PPi
Location: plastid stroma
Catalyst: (4S)-limonene synthase, (4S)-limonene synthase activity (EC 4.2.3.16)
Where:
  GPP = geranyl diphosphate
  (-)-limonene = (4S)-limonene
  (4S)-limonene synthase = any of LOC109769161, AET3Gv20564600

Participating genes (2): AET3Gv20564600, LOC109769161